L-kynurenine degradation in Aspergillus carbonarius ITEM 5010

Class: Amino-acid degradation. Proteins placed by automatic annotation (unreviewed entries).

Sub-pathway: L-alanine and anthranilate from L-kynurenine
Step 1 of 1: kynureninase (EC 3.7.1.3). Genes: BNA5 (ASPCADRAFT_205525, A0A1R3RUX4)
  L-kynurenine + H2O = anthranilate + L-alanine + H(+) [RHEA:16813]
  3-hydroxy-L-kynurenine + H2O = 3-hydroxyanthranilate + L-alanine + H(+) [RHEA:25143]
Step 1 of 1: kynureninase (EC 3.7.1.3). Genes: BNA5 (ASPCADRAFT_47630, A0A1R3RQ04)
  3-hydroxy-L-kynurenine + H2O = 3-hydroxyanthranilate + L-alanine + H(+) [RHEA:25143]
  L-kynurenine + H2O = anthranilate + L-alanine + H(+) [RHEA:16813]
